Lipoprotein biosynthesis (signal peptide cleavage) in Marixanthomonas ophiurae

Class: Protein modification. Proteins placed by automatic annotation (unreviewed entries).

Other members. Genes: lspA (DZ858_04395, A0A3E1QAZ9)
